Hydrogen sulfide biosynthesis in Pontixanthobacter aestiaquae

Class: Sulfur metabolism. Proteins placed by automatic annotation (unreviewed entries).

Sub-pathway: sulfite from sulfate
Step 1 of 3: sulfate adenylyltransferase (EC 2.7.7.4); adenylyl-sulfate kinase (EC 2.7.1.25). Genes: cysN (GRI35_01250, A0A844Z2S9)
  sulfate + ATP + H(+) = adenosine 5'-phosphosulfate + diphosphate [RHEA:18133]
  adenosine 5'-phosphosulfate + ATP = 3'-phosphoadenylyl sulfate + ADP + H(+) [RHEA:24152]
